Tetrahydrofolate interconversion in Planoprotostelium fungivorum

Class: One-carbon metabolism. Proteins placed by automatic annotation (unreviewed entries).

Member: glycine hydroxymethyltransferase (EC 2.1.2.1). Genes: PROFUN_15120 (A0A2P6MZV3), PROFUN_10696 (A0A2P6N9L3)
  (6R)-5,10-methylene-5,6,7,8-tetrahydrofolate + glycine + H2O = (6S)-5,6,7,8-tetrahydrofolate + L-serine [RHEA:15481]
Member: formate--tetrahydrofolate ligase (EC 6.3.4.3). Genes: PROFUN_03328 (A0A2P6NWS1)
  (6S)-5,6,7,8-tetrahydrofolate + formate + ATP = (6R)-10-formyltetrahydrofolate + ADP + phosphate [RHEA:20221]
Other members. Genes: PROFUN_05463 (A0A2P6NQS9)
